(R)-pantothenate biosynthesis in Azospirillum humicireducens

Class: Cofactor biosynthesis. Proteins placed by automatic annotation (unreviewed entries).

Sub-pathway: (R)-pantoate from 3-methyl-2-oxobutanoate
Step 1 of 2: 3-methyl-2-oxobutanoate hydroxymethyltransferase (EC 2.1.2.11). Genes: panB (A6A40_07780, A0A168Y670)
  (6R)-5,10-methylene-5,6,7,8-tetrahydrofolate + 3-methyl-2-oxobutanoate + H2O = 2-dehydropantoate + (6S)-5,6,7,8-tetrahydrofolate [RHEA:11824]
Step 2 of 2: 2-dehydropantoate 2-reductase (EC 1.1.1.169). Genes: A6A40_21650 (A0A2R4VT45), A6A40_27930 (A0A2R4VWJ2)
  (R)-pantoate + NADP(+) = 2-dehydropantoate + NADPH + H(+) [RHEA:16233]

Sub-pathway: (R)-pantothenate from (R)-pantoate and beta-alanine
Step 1 of 1: pantoate--beta-alanine ligase (AMP-forming) (EC 6.3.2.1). Genes: panC (A6A40_20855, A0A2R4VSQ1)
  (R)-pantoate + beta-alanine + ATP = (R)-pantothenate + AMP + diphosphate + H(+) [RHEA:10912]
